Organism: Formicincola oecophyllae. Proteins placed by automatic annotation (unreviewed entries).

Sub-pathway: formate from formaldehyde (glutathione route)
Step 1 of 3: S-(hydroxymethyl)glutathione synthase (EC 4.4.1.22). Genes: gfa (E3E12_02505, A0A4Y6U9Z6)
  S-(hydroxymethyl)glutathione = glutathione + formaldehyde [RHEA:22488]

Pathway: formaldehyde degradation (one-carbon metabolism) in Formicincola oecophyllae.
